Pathway: Cyanoamino acid metabolism - Stenotrophomonas oahuensis
KEGG pathway sou00460
Organism: Stenotrophomonas oahuensis (Prokaryotes > Bacteria > other Gammaproteobacteria > Stenotrophomonas)
Genes are placed on KEGG's reference pathway by orthology. The organism may not use every step.
Class: Metabolism > Metabolism of other amino acids

Reactions
- L-Asparagine => L-Aspartate. L-Asparagine + H2O <=> L-Aspartate + Ammonia (R00485, EC 3.5.1.1). Catalysed by L-asparaginase: PDM29_11310; L-asparaginase / beta-aspartyl-peptidase: PDM29_11400.
- 3-Cyano-L-alanine => gamma-Glutamyl-beta-cyanoalanine. 3-Cyano-L-alanine + L-Glutamate <=> gamma-Glutamyl-beta-cyanoalanine + H2O (R03970, EC 2.3.2.2). Catalysed by gamma-glutamyltranspeptidase / glutathione hydrolase: ggt (PDM29_03460), ggt (PDM29_15165).
- 3-Aminopropiononitrile => gamma-Glutamyl-beta-aminopropiononitrile. 3-Aminopropiononitrile + L-Glutamate <=> gamma-Glutamyl-beta-aminopropiononitrile + H2O (R03971, EC 2.3.2.2). Catalysed by gamma-glutamyltranspeptidase / glutathione hydrolase: ggt.
- Dhurrin => (S)-4-Hydroxymandelonitrile. Dhurrin + H2O <=> (S)-4-Hydroxymandelonitrile + beta-D-Glucose (R10035, EC 3.2.1.21). Catalysed by beta-glucosidase: PDM29_05175, PDM29_07895, PDM29_09345, PDM29_17875, PDM29_17900, PDM29_18895.
- Glycine <=> L-Serine. 5,10-Methylenetetrahydrofolate + Glycine + H2O <=> Tetrahydrofolate + L-Serine (R00945, EC 2.1.2.1). Catalysed by glycine hydroxymethyltransferase: PDM29_10640.
- Prunasin => Mandelonitrile. Prunasin + H2O <=> Mandelonitrile + D-Glucose (R02558, EC 3.2.1.21). Catalysed by beta-glucosidase: PDM29_05175, PDM29_07895, PDM29_09345, PDM29_17875, PDM29_17900, PDM29_18895.
- Amygdalin => Prunasin. Prunasin + D-Glucose <=> Amygdalin + H2O (R02985, EC 3.2.1.21). Catalysed by beta-glucosidase: PDM29_05175, PDM29_07895, PDM29_09345, PDM29_17875, PDM29_17900, PDM29_18895.
- Lotaustralin => (2R)-2-Hydroxy-2-methylbutanenitrile. Lotaustralin + H2O <=> (2R)-2-Hydroxy-2-methylbutanenitrile + beta-D-Glucose (R10039, EC 3.2.1.21). Catalysed by beta-glucosidase: PDM29_05175, PDM29_07895, PDM29_09345, PDM29_17875, PDM29_17900, PDM29_18895.
- Linamarin => Acetone cyanohydrin. Linamarin + H2O <=> Acetone cyanohydrin + beta-D-Glucose (R10040, EC 3.2.1.21). Catalysed by beta-glucosidase: PDM29_05175, PDM29_07895, PDM29_09345, PDM29_17875, PDM29_17900, PDM29_18895.
